Kalax.0996s0010 targets
Kalanchoe marnieriana, PlantRegMap

Method: promoter scan with the factor's binding motif, no further support

Genes with the motif in their promoter (1017):
Kalax.0001s0003, Kalax.0001s0037, Kalax.0001s0051, Kalax.0001s0092, Kalax.0002s0023, Kalax.0002s0068, Kalax.0002s0085, Kalax.0002s0142, Kalax.0002s0287, Kalax.0002s0290, Kalax.0002s0304, Kalax.0003s0006, Kalax.0003s0007, Kalax.0003s0080, Kalax.0003s0177, Kalax.0004s0014, Kalax.0004s0018, Kalax.0004s0023, Kalax.0004s0024, Kalax.0004s0076, Kalax.0004s0093, Kalax.0004s0102, Kalax.0004s0109, Kalax.0004s0152, Kalax.0004s0200,
Kalax.0004s0280, Kalax.0005s0073, Kalax.0005s0081, Kalax.0005s0105, Kalax.0005s0112, Kalax.0005s0244, Kalax.0005s0245, Kalax.0005s0263, Kalax.0005s0266, Kalax.0006s0019, Kalax.0006s0051, Kalax.0006s0054, Kalax.0006s0058, Kalax.0006s0084, Kalax.0006s0115, Kalax.0006s0213, Kalax.0006s0256, Kalax.0006s0260, Kalax.0007s0009, Kalax.0007s0116, Kalax.0007s0191, Kalax.0007s0215, Kalax.0008s0027, Kalax.0008s0194, Kalax.0008s0196,
Kalax.0009s0025, Kalax.0009s0076, Kalax.0009s0121, Kalax.0009s0191, Kalax.0009s0205, Kalax.0009s0246, Kalax.0009s0261, Kalax.0010s0092, Kalax.0010s0093, Kalax.0010s0149, Kalax.0010s0173, Kalax.0010s0204, Kalax.0010s0225, Kalax.0011s0036, Kalax.0011s0043, Kalax.0011s0106, Kalax.0011s0112, Kalax.0011s0128, Kalax.0011s0165, Kalax.0012s0020, Kalax.0012s0026, Kalax.0012s0068, Kalax.0012s0142, Kalax.0012s0180, Kalax.0012s0218,
Kalax.0013s0032, Kalax.0013s0038, Kalax.0013s0046, Kalax.0013s0097, Kalax.0013s0119, Kalax.0013s0120, Kalax.0013s0168, Kalax.0013s0203, Kalax.0013s0204, Kalax.0013s0239, Kalax.0013s0252, Kalax.0014s0097, Kalax.0014s0124, Kalax.0015s0081, Kalax.0015s0120, Kalax.0016s0086, Kalax.0016s0087, Kalax.0016s0147, Kalax.0016s0148, Kalax.0017s0030, Kalax.0017s0128, Kalax.0017s0134, Kalax.0018s0075, Kalax.0018s0085, Kalax.0018s0146,
Kalax.0018s0170, Kalax.0019s0015, Kalax.0019s0056, Kalax.0019s0100, Kalax.0019s0114, Kalax.0020s0074, Kalax.0020s0076, Kalax.0020s0104, Kalax.0020s0136, Kalax.0020s0199, Kalax.0020s0208, Kalax.0020s0213, Kalax.0021s0060, Kalax.0021s0121, Kalax.0022s0012, Kalax.0022s0043, Kalax.0022s0111, Kalax.0022s0176, Kalax.0022s0199, Kalax.0022s0212, Kalax.0023s0050, Kalax.0023s0051, Kalax.0024s0151, Kalax.0025s0051, Kalax.0025s0084,
Kalax.0025s0120, Kalax.0025s0138, Kalax.0026s0019, Kalax.0026s0147, Kalax.0026s0197, Kalax.0028s0054, Kalax.0028s0089, Kalax.0028s0107, Kalax.0028s0109, Kalax.0028s0139, Kalax.0028s0140, Kalax.0029s0076, Kalax.0030s0017, Kalax.0030s0027, Kalax.0030s0122, Kalax.0031s0027, Kalax.0031s0028, Kalax.0031s0035, Kalax.0032s0116, Kalax.0032s0117, Kalax.0032s0134, Kalax.0033s0051, Kalax.0033s0078, Kalax.0033s0080, Kalax.0033s0114,
Kalax.0034s0010, Kalax.0034s0018, Kalax.0034s0058, Kalax.0034s0065, Kalax.0034s0092, Kalax.0034s0094, Kalax.0034s0095, Kalax.0034s0152, Kalax.0035s0093, Kalax.0035s0104, Kalax.0035s0120, Kalax.0037s0001, Kalax.0037s0014, Kalax.0037s0017, Kalax.0037s0018, Kalax.0037s0074, Kalax.0037s0094, Kalax.0037s0102, Kalax.0037s0118, Kalax.0038s0004, Kalax.0038s0005, Kalax.0038s0010, Kalax.0038s0037, Kalax.0038s0043, Kalax.0038s0093,
Kalax.0038s0103, Kalax.0038s0104, Kalax.0038s0112, Kalax.0038s0169, Kalax.0038s0180, Kalax.0039s0034, Kalax.0039s0040, Kalax.0039s0041, Kalax.0039s0050, Kalax.0039s0051, Kalax.0039s0086, Kalax.0039s0180, Kalax.0040s0003, Kalax.0040s0033, Kalax.0040s0059, Kalax.0040s0097, Kalax.0040s0121, Kalax.0041s0008, Kalax.0041s0143, Kalax.0042s0027, Kalax.0042s0032, Kalax.0042s0090, Kalax.0042s0127, Kalax.0042s0136, Kalax.0042s0148,
Kalax.0043s0040, Kalax.0043s0077, Kalax.0044s0135, Kalax.0045s0107, Kalax.0045s0121, Kalax.0045s0122, Kalax.0046s0022, Kalax.0046s0053, Kalax.0047s0115, Kalax.0048s0007, Kalax.0048s0011, Kalax.0048s0012, Kalax.0048s0093, Kalax.0049s0080, Kalax.0049s0090, Kalax.0049s0095, Kalax.0049s0128, Kalax.0051s0003, Kalax.0051s0027, Kalax.0051s0048, Kalax.0051s0116, Kalax.0052s0006, Kalax.0052s0007, Kalax.0052s0022, Kalax.0052s0023,
Kalax.0053s0044, Kalax.0053s0045, Kalax.0053s0087, Kalax.0053s0120, Kalax.0055s0012, Kalax.0056s0088, Kalax.0057s0009, Kalax.0057s0113, Kalax.0057s0126, Kalax.0060s0088, Kalax.0061s0005, Kalax.0061s0046, Kalax.0061s0112, Kalax.0062s0104, Kalax.0063s0060, Kalax.0063s0091, Kalax.0064s0028, Kalax.0064s0030, Kalax.0064s0118, Kalax.0065s0027, Kalax.0065s0039, Kalax.0066s0060, Kalax.0067s0112, Kalax.0067s0115, Kalax.0069s0015,
Kalax.0069s0060, Kalax.0070s0056, Kalax.0070s0068, Kalax.0071s0047, Kalax.0071s0049, Kalax.0072s0068, Kalax.0072s0078, Kalax.0074s0030, Kalax.0075s0066, Kalax.0076s0013, Kalax.0076s0027, Kalax.0076s0038, Kalax.0077s0067, Kalax.0077s0068, Kalax.0077s0078, Kalax.0077s0082, Kalax.0078s0038, Kalax.0079s0013, Kalax.0080s0035, Kalax.0080s0062, Kalax.0081s0011, Kalax.0081s0014, Kalax.0081s0033, Kalax.0082s0021, Kalax.0082s0057,
Kalax.0082s0066, Kalax.0082s0072, Kalax.0083s0054, Kalax.0084s0022, Kalax.0085s0084, Kalax.0085s0096, Kalax.0085s0119, Kalax.0085s0120, Kalax.0086s0008, Kalax.0086s0077, Kalax.0087s0012, Kalax.0088s0005, Kalax.0088s0011, Kalax.0088s0066, Kalax.0089s0022, Kalax.0089s0023, Kalax.0090s0070, Kalax.0091s0038, Kalax.0091s0059, Kalax.0091s0061, Kalax.0091s0087, Kalax.0091s0096, Kalax.0091s0097, Kalax.0092s0053, Kalax.0092s0059,
Kalax.0095s0052, Kalax.0095s0059, Kalax.0095s0068, Kalax.0095s0071, Kalax.0096s0005, Kalax.0096s0018, Kalax.0096s0019, Kalax.0096s0028, Kalax.0096s0032, Kalax.0096s0063, Kalax.0096s0078, Kalax.0097s0026, Kalax.0097s0027, Kalax.0097s0083, Kalax.0098s0033, Kalax.0098s0035, Kalax.0098s0039, Kalax.0100s0008, Kalax.0100s0034, Kalax.0101s0044, Kalax.0102s0011, Kalax.0102s0034, Kalax.0102s0086, Kalax.0104s0027, Kalax.0104s0028,
Kalax.0104s0049, Kalax.0105s0024, Kalax.0105s0025, Kalax.0105s0080, Kalax.0106s0036, Kalax.0108s0068, Kalax.0109s0014, Kalax.0109s0026, Kalax.0109s0028, Kalax.0109s0047, Kalax.0109s0082, Kalax.0110s0078, Kalax.0111s0044, Kalax.0111s0045, Kalax.0112s0036, Kalax.0113s0004, Kalax.0113s0020, Kalax.0113s0036, Kalax.0113s0048, Kalax.0114s0021, Kalax.0114s0042, Kalax.0114s0047, Kalax.0114s0048, Kalax.0114s0057, Kalax.0114s0076,
Kalax.0114s0113, Kalax.0115s0045, Kalax.0116s0026, Kalax.0117s0008, Kalax.0117s0043, Kalax.0117s0065, Kalax.0118s0057, Kalax.0119s0003, Kalax.0119s0004, Kalax.0120s0020, Kalax.0120s0028, Kalax.0120s0035, Kalax.0120s0056, Kalax.0120s0065, Kalax.0121s0005, Kalax.0121s0006, Kalax.0122s0004, Kalax.0124s0002, Kalax.0124s0063, Kalax.0125s0040, Kalax.0126s0069, Kalax.0127s0017, Kalax.0130s0043, Kalax.0131s0008, Kalax.0132s0015,
Kalax.0132s0039, Kalax.0132s0044, Kalax.0133s0016, Kalax.0134s0040, Kalax.0135s0004, Kalax.0135s0015, Kalax.0135s0016, Kalax.0135s0021, Kalax.0135s0049, Kalax.0136s0029, Kalax.0137s0015, Kalax.0137s0079, Kalax.0138s0009, Kalax.0140s0088, Kalax.0141s0003, Kalax.0141s0006, Kalax.0142s0028, Kalax.0142s0059, Kalax.0144s0012, Kalax.0146s0030, Kalax.0148s0016, Kalax.0148s0028, Kalax.0149s0023, Kalax.0150s0064, Kalax.0151s0016,
Kalax.0152s0011, Kalax.0153s0004, Kalax.0153s0020, Kalax.0154s0006, Kalax.0154s0027, Kalax.0155s0017, Kalax.0156s0011, Kalax.0156s0012, Kalax.0156s0035, Kalax.0156s0067, Kalax.0157s0028, Kalax.0158s0026, Kalax.0162s0006, Kalax.0162s0078, Kalax.0162s0079, Kalax.0163s0022, Kalax.0163s0023, Kalax.0163s0054, Kalax.0164s0098, Kalax.0165s0054, Kalax.0166s0071, Kalax.0167s0066, Kalax.0168s0011, Kalax.0168s0074, Kalax.0168s0078,
Kalax.0169s0008, Kalax.0169s0019, Kalax.0169s0026, Kalax.0169s0055, Kalax.0169s0057, Kalax.0172s0024, Kalax.0172s0039, Kalax.0172s0049, Kalax.0173s0009, Kalax.0173s0011, Kalax.0173s0021, Kalax.0173s0035, Kalax.0173s0054, Kalax.0174s0035, Kalax.0174s0055, Kalax.0174s0056, Kalax.0175s0033, Kalax.0176s0006, Kalax.0177s0030, Kalax.0177s0032, Kalax.0177s0039, Kalax.0178s0030, Kalax.0179s0049, Kalax.0179s0075, Kalax.0181s0054,
Kalax.0181s0063, Kalax.0182s0012, Kalax.0182s0055, Kalax.0183s0026, Kalax.0183s0046, Kalax.0184s0019, Kalax.0184s0027, Kalax.0185s0033, Kalax.0185s0057, Kalax.0186s0013, Kalax.0186s0022, Kalax.0186s0037, Kalax.0186s0061, Kalax.0187s0013, Kalax.0187s0029, Kalax.0187s0031, Kalax.0188s0033, Kalax.0189s0022, Kalax.0189s0031, Kalax.0189s0032, Kalax.0190s0042, Kalax.0190s0043, Kalax.0191s0024, Kalax.0192s0052, Kalax.0193s0015,
Kalax.0193s0063, Kalax.0194s0022, Kalax.0195s0023, Kalax.0195s0024, Kalax.0195s0040, Kalax.0195s0068, Kalax.0196s0021, Kalax.0196s0106, Kalax.0198s0011, Kalax.0200s0039, Kalax.0201s0018, Kalax.0203s0017, Kalax.0206s0068, Kalax.0208s0045, Kalax.0209s0020, Kalax.0210s0005, Kalax.0210s0029, Kalax.0210s0076, Kalax.0211s0038, Kalax.0212s0017, Kalax.0213s0013, Kalax.0213s0028, Kalax.0214s0027, Kalax.0216s0021, Kalax.0216s0024,
Kalax.0217s0042, Kalax.0218s0006, Kalax.0218s0018, Kalax.0218s0019, Kalax.0218s0025, Kalax.0219s0037, Kalax.0220s0030, Kalax.0220s0046, Kalax.0220s0054, Kalax.0224s0045, Kalax.0225s0012, Kalax.0225s0065, Kalax.0226s0050, Kalax.0227s0041, Kalax.0232s0013, Kalax.0233s0025, Kalax.0233s0029, Kalax.0237s0004, Kalax.0239s0056, Kalax.0241s0045, Kalax.0243s0014, Kalax.0243s0031, Kalax.0246s0027, Kalax.0247s0016, Kalax.0247s0045,
Kalax.0249s0016, Kalax.0249s0054, Kalax.0250s0008, Kalax.0250s0030, Kalax.0250s0035, Kalax.0250s0037, Kalax.0250s0041, Kalax.0253s0032, Kalax.0253s0050, Kalax.0255s0014, Kalax.0255s0024, Kalax.0258s0019, Kalax.0259s0016, Kalax.0262s0005, Kalax.0263s0005, Kalax.0263s0006, Kalax.0265s0044, Kalax.0266s0046, Kalax.0267s0029, Kalax.0267s0034, Kalax.0267s0069, Kalax.0267s0070, Kalax.0269s0021, Kalax.0269s0049, Kalax.0271s0007,
Kalax.0272s0035, Kalax.0274s0010, Kalax.0275s0001, Kalax.0276s0037, Kalax.0276s0038, Kalax.0277s0059, Kalax.0277s0060, Kalax.0278s0018, Kalax.0278s0030, Kalax.0279s0003, Kalax.0280s0005, Kalax.0280s0009, Kalax.0280s0027, Kalax.0282s0027, Kalax.0283s0004, Kalax.0283s0031, Kalax.0283s0032, Kalax.0284s0051, Kalax.0286s0003, Kalax.0286s0022, Kalax.0287s0034, Kalax.0287s0035, Kalax.0287s0037, Kalax.0289s0017, Kalax.0290s0017,
Kalax.0291s0026, Kalax.0293s0011, Kalax.0294s0020, Kalax.0296s0016, Kalax.0298s0051, Kalax.0299s0002, Kalax.0299s0011, Kalax.0300s0007, Kalax.0304s0046, Kalax.0307s0017, Kalax.0307s0036, Kalax.0310s0060, Kalax.0312s0010, Kalax.0312s0029, Kalax.0316s0022, Kalax.0317s0020, Kalax.0319s0016, Kalax.0321s0045, Kalax.0328s0007, Kalax.0328s0020, Kalax.0328s0038, Kalax.0329s0005, Kalax.0329s0021, Kalax.0332s0034, Kalax.0334s0006,
Kalax.0335s0004, Kalax.0336s0014, Kalax.0338s0004, Kalax.0339s0011, Kalax.0340s0029, Kalax.0340s0032, Kalax.0343s0002, Kalax.0347s0004, Kalax.0349s0041, Kalax.0350s0008, Kalax.0350s0014, Kalax.0351s0014, Kalax.0351s0019, Kalax.0351s0036, Kalax.0351s0047, Kalax.0352s0017, Kalax.0353s0001, Kalax.0354s0022, Kalax.0355s0033, Kalax.0356s0017, Kalax.0356s0038, Kalax.0356s0039, Kalax.0359s0019, Kalax.0359s0020, Kalax.0359s0021,
Kalax.0363s0002, Kalax.0363s0040, Kalax.0364s0001, Kalax.0364s0008, Kalax.0364s0033, Kalax.0366s0031, Kalax.0367s0009, Kalax.0367s0016, Kalax.0368s0005, Kalax.0369s0008, Kalax.0369s0015, Kalax.0369s0033, Kalax.0370s0006, Kalax.0371s0041, Kalax.0375s0047, Kalax.0375s0052, Kalax.0376s0019, Kalax.0376s0027, Kalax.0376s0028, Kalax.0377s0045, Kalax.0378s0021, Kalax.0379s0026, Kalax.0379s0033, Kalax.0381s0018, Kalax.0383s0031,
Kalax.0383s0039, Kalax.0384s0001, Kalax.0384s0017, Kalax.0385s0008, Kalax.0385s0013, Kalax.0385s0014, Kalax.0385s0034, Kalax.0385s0042, Kalax.0387s0007, Kalax.0387s0037, Kalax.0388s0021, Kalax.0388s0031, Kalax.0389s0026, Kalax.0393s0010, Kalax.0393s0025, Kalax.0393s0045, Kalax.0395s0004, Kalax.0398s0011, Kalax.0399s0034, Kalax.0399s0040, Kalax.0402s0038, Kalax.0403s0021, Kalax.0406s0026, Kalax.0406s0028, Kalax.0407s0020,
Kalax.0410s0009, Kalax.0413s0029, Kalax.0419s0010, Kalax.0421s0036, Kalax.0421s0049, Kalax.0423s0001, Kalax.0423s0028, Kalax.0425s0004, Kalax.0426s0007, Kalax.0427s0013, Kalax.0432s0018, Kalax.0437s0006, Kalax.0437s0044, Kalax.0440s0027, Kalax.0442s0001, Kalax.0445s0005, Kalax.0445s0034, Kalax.0446s0006, Kalax.0447s0017, Kalax.0449s0019, Kalax.0451s0042, Kalax.0451s0061, Kalax.0451s0062, Kalax.0452s0028, Kalax.0453s0002,
Kalax.0453s0020, Kalax.0457s0016, Kalax.0457s0017, Kalax.0457s0021, Kalax.0459s0024, Kalax.0461s0029, Kalax.0464s0042, Kalax.0469s0002, Kalax.0469s0021, Kalax.0470s0007, Kalax.0476s0007, Kalax.0476s0051, Kalax.0480s0003, Kalax.0481s0012, Kalax.0481s0029, Kalax.0482s0009, Kalax.0484s0004, Kalax.0485s0037, Kalax.0487s0024, Kalax.0489s0020, Kalax.0490s0002, Kalax.0490s0022, Kalax.0492s0001, Kalax.0492s0045, Kalax.0500s0006,
Kalax.0500s0013, Kalax.0501s0011, Kalax.0510s0002, Kalax.0511s0017, Kalax.0512s0006, Kalax.0514s0021, Kalax.0514s0022, Kalax.0518s0004, Kalax.0518s0005, Kalax.0519s0017, Kalax.0520s0019, Kalax.0522s0021, Kalax.0522s0034, Kalax.0523s0003, Kalax.0524s0009, Kalax.0526s0026, Kalax.0527s0026, Kalax.0530s0022, Kalax.0530s0023, Kalax.0530s0031, Kalax.0534s0023, Kalax.0535s0009, Kalax.0536s0009, Kalax.0536s0027, Kalax.0537s0017,
Kalax.0541s0036, Kalax.0543s0008, Kalax.0543s0018, Kalax.0543s0022, Kalax.0544s0014, Kalax.0545s0024, Kalax.0548s0017, Kalax.0550s0016, Kalax.0554s0003, Kalax.0555s0007, Kalax.0556s0003, Kalax.0556s0024, Kalax.0557s0016, Kalax.0557s0017, Kalax.0557s0021, Kalax.0560s0008, Kalax.0560s0009, Kalax.0562s0011, Kalax.0568s0035, Kalax.0570s0012, Kalax.0571s0007, Kalax.0572s0023, Kalax.0572s0024, Kalax.0575s0021, Kalax.0582s0005,
Kalax.0585s0006, Kalax.0585s0009, Kalax.0585s0022, Kalax.0588s0017, Kalax.0591s0013, Kalax.0591s0016, Kalax.0598s0017, Kalax.0601s0010, Kalax.0605s0011, Kalax.0605s0021, Kalax.0608s0017, Kalax.0609s0007, Kalax.0610s0014, Kalax.0615s0012, Kalax.0616s0006, Kalax.0618s0007, Kalax.0621s0013, Kalax.0623s0002, Kalax.0624s0009, Kalax.0630s0006, Kalax.0632s0002, Kalax.0635s0023, Kalax.0636s0012, Kalax.0640s0009, Kalax.0641s0006,
Kalax.0641s0008, Kalax.0646s0013, Kalax.0646s0023, Kalax.0649s0002, Kalax.0649s0005, Kalax.0651s0005, Kalax.0654s0017, Kalax.0658s0001, Kalax.0658s0005, Kalax.0659s0018, Kalax.0660s0004, Kalax.0661s0013, Kalax.0664s0003, Kalax.0669s0026, Kalax.0670s0002, Kalax.0672s0022, Kalax.0675s0001, Kalax.0675s0008, Kalax.0678s0017, Kalax.0682s0011, Kalax.0683s0006, Kalax.0683s0008, Kalax.0693s0011, Kalax.0693s0020, Kalax.0695s0007,
Kalax.0696s0013, Kalax.0702s0017, Kalax.0703s0002, Kalax.0703s0008, Kalax.0704s0007, Kalax.0708s0007, Kalax.0709s0005, Kalax.0710s0003, Kalax.0713s0004, Kalax.0713s0014, Kalax.0715s0008, Kalax.0715s0011, Kalax.0719s0013, Kalax.0720s0013, Kalax.0722s0028, Kalax.0723s0008, Kalax.0730s0010, Kalax.0732s0010, Kalax.0735s0016, Kalax.0738s0013, Kalax.0745s0017, Kalax.0746s0005, Kalax.0752s0005, Kalax.0754s0014, Kalax.0755s0009,
Kalax.0755s0011, Kalax.0755s0012, Kalax.0757s0006, Kalax.0766s0001, Kalax.0766s0008, Kalax.0773s0026, Kalax.0775s0009, Kalax.0785s0002, Kalax.0793s0005, Kalax.0793s0006, Kalax.0793s0007, Kalax.0799s0005, Kalax.0799s0011, Kalax.0803s0002, Kalax.0821s0009, Kalax.0824s0003, Kalax.0826s0012, Kalax.0834s0001, Kalax.0835s0003, Kalax.0847s0023, Kalax.0850s0005, Kalax.0856s0005, Kalax.0857s0004, Kalax.0858s0004, Kalax.0858s0017,
Kalax.0863s0010, Kalax.0866s0006, Kalax.0868s0013, Kalax.0869s0001, Kalax.0872s0008, Kalax.0878s0002, Kalax.0878s0013, Kalax.0882s0001, Kalax.0882s0009, Kalax.0886s0008, Kalax.0889s0017, Kalax.0892s0006, Kalax.0893s0013, Kalax.0895s0002, Kalax.0901s0001, Kalax.0902s0010, Kalax.0906s0014, Kalax.0909s0007, Kalax.0910s0013, Kalax.0918s0005, Kalax.0930s0010, Kalax.0934s0006, Kalax.0938s0001, Kalax.0945s0015, Kalax.0947s0001,
Kalax.0949s0013, Kalax.0949s0014, Kalax.0962s0016, Kalax.0963s0002, Kalax.0963s0004, Kalax.0965s0003, Kalax.0968s0008, Kalax.0969s0001, Kalax.0973s0006, Kalax.0984s0002, Kalax.0987s0002, Kalax.0987s0011, Kalax.0989s0008, Kalax.0989s0015, Kalax.0990s0011, Kalax.0992s0003, Kalax.1003s0006, Kalax.1018s0007, Kalax.1038s0008, Kalax.1039s0006, Kalax.1040s0004, Kalax.1041s0003, Kalax.1044s0011, Kalax.1051s0004, Kalax.1053s0005,
Kalax.1063s0009, Kalax.1063s0014, Kalax.1065s0006, Kalax.1065s0010, Kalax.1080s0007, Kalax.1080s0008, Kalax.1083s0001, Kalax.1096s0010, Kalax.1099s0010, Kalax.1099s0011, Kalax.1109s0011, Kalax.1116s0001, Kalax.1116s0010, Kalax.1116s0011, Kalax.1119s0001, Kalax.1121s0003, Kalax.1150s0001, Kalax.1156s0010, Kalax.1157s0003, Kalax.1160s0008, Kalax.1162s0005, Kalax.1169s0004, Kalax.1176s0009, Kalax.1176s0013, Kalax.1177s0007,
Kalax.1180s0002, Kalax.1182s0002, Kalax.1189s0003, Kalax.1193s0011, Kalax.1200s0007, Kalax.1202s0002, Kalax.1211s0010, Kalax.1212s0005, Kalax.1249s0003, Kalax.1250s0007, Kalax.1255s0006, Kalax.1257s0003, Kalax.1258s0001, Kalax.1265s0001, Kalax.1281s0005, Kalax.1283s0001, Kalax.1285s0001, Kalax.1299s0006, Kalax.1302s0003, Kalax.1302s0005, Kalax.1303s0004, Kalax.1308s0004, Kalax.1320s0003, Kalax.1329s0007, Kalax.1329s0008,
Kalax.1331s0003, Kalax.1341s0002, Kalax.1344s0001, Kalax.1351s0003, Kalax.1351s0004, Kalax.1364s0001, Kalax.1366s0001, Kalax.1380s0003, Kalax.1389s0002, Kalax.1391s0002, Kalax.1391s0003, Kalax.1397s0001, Kalax.1397s0002, Kalax.1399s0004, Kalax.1422s0001, Kalax.1424s0002, Kalax.1439s0001, Kalax.1454s0004, Kalax.1462s0001, Kalax.1488s0002, Kalax.1493s0002, Kalax.1512s0004, Kalax.1570s0003, Kalax.1576s0003, Kalax.1584s0002,
Kalax.1595s0002, Kalax.1654s0003, Kalax.1655s0001, Kalax.1656s0004, Kalax.1687s0003, Kalax.1697s0001, Kalax.1698s0001, Kalax.1713s0001, Kalax.1734s0001, Kalax.1757s0001, Kalax.1831s0002, Kalax.1924s0001, Kalax.1995s0001, Kalax.2128s0001, Kalax.2359s0001, Kalax.2765s0001, Kalax.3025s0001
